One subsystem of AGORA2 Bilophila wadsworthia 3 1 6, a genome-scale metabolic model of Bilophila wadsworthia 3 1 6, version 2.01: 3 reactions and 5 genes.

1. UTP-Glucose-1-Phosphate Uridylyltransferase, EC 2.7.7.9
   D-Glucose 1-phosphate + H+ + UTP <-> Diphosphate + UDPglucose  (cytosol)
   Genes: 563192.3.peg.954

2. UDPglucose 4-Epimerase, EC 5.1.3.2
   UDPglucose <-> UDP-D-galactose(2-)  (cytosol)
   Genes: 563192.3.peg.1355 or 563192.3.peg.3899 or 563192.3.peg.986

3. Galactitol-1-phosphate dehydrogenase, EC 1.1.1.251
   Galactitol 1-phosphate + NAD+ <-> H+ + NADH + D-Tagatose 6-phosphate  (cytosol)
   Genes: 563192.3.peg.3707

Subsystem: Galactose metabolism